Aminobenzoate degradation - Natrinema pellirubrum
KEGG pathway npe00627
Organism: Natrinema pellirubrum (Prokaryotes > Archaea > Methanobacteriota > Natrinema)
Derived from the reference map by orthology, which does not show that the pathway is active here.
Class: Metabolism > Xenobiotics biodegradation and metabolism

[Reactions]
- Benzoyl phosphate => Benzoate. Benzoyl phosphate + H2O <=> Benzoate + Orthophosphate (R01421, EC 3.6.1.7). Catalysed by acylphosphatase: Natpe_1206.
- 4-Hydroxyphenylglyoxylate => 4-Hydroxybenzaldehyde. 4-Hydroxyphenylglyoxylate <=> 4-Hydroxybenzaldehyde + CO2 (R02672, EC 4.1.1.7). Catalysed by benzoylformate decarboxylase: Natpe_2090.
- alpha-Oxo-benzeneacetic acid => Benzaldehyde. alpha-Oxo-benzeneacetic acid <=> Benzaldehyde + CO2 (R01764, EC 4.1.1.7). Catalysed by benzoylformate decarboxylase: Natpe_2090.
- Benzamide => Benzoate. Benzamide + H2O <=> Benzoate + Ammonia (R05590, EC 3.5.1.4). Catalysed by amidase: Natpe_2147, Natpe_3549.
